# Protein export - Leptolyngbya boryana
KEGG pathway lbo03060
Organism: Leptolyngbya boryana (Prokaryotes > Bacteria > Cyanobacteriota > Leptolyngbya)
Genes are placed on KEGG's reference pathway by orthology. The organism may not use every step.
Class: Genetic Information Processing > Folding, sorting and degradation

[Genes]
- LBWT_1850: preprotein translocase SecY [K03076]
- LBWT_34800: Preprotein translocase subunit SecE [K03073]
- LBWT_930: protein translocase, SecG subunit [K03075]
- LBWT_48050: protein-export membrane protein, SecD/SecF family [K03072]
- LBWT_48040: protein translocase subunit secF [K03074]
- LBWT_1990: YidC/Oxa1 family membrane protein insertase [K03217]
- LBWT_10350: preprotein translocase subunit secA [K03070; EC 7.4.2.8]
- LBWT_28790: Signal recognition particle protein [K03106; EC 3.6.5.4]
- LBWT_21510: signal recognition particle-docking protein FtsY [K03110]
- LBWT_19430: arsenite-activated ATPase ArsA [K01551; EC 7.3.2.7, 7.3.-.-]
- LBWT_20260: arsenite-activated ATPase ArsA [K01551; EC 7.3.2.7, 7.3.-.-]
- LBWT_2580: twin-arginine translocation protein, TatA/E family subunit [K03116]
- LBWT_8430: twin arginine-targeting protein translocase, TatA/E family [K03116]
- LBWT_37370: Sec-independent protein translocase TatC [K03118]
- LBWT_22300: signal peptidase I [K03100; EC 3.4.21.89]
- LBWT_6460: signal peptidase I [K03100; EC 3.4.21.89]
- LBWT_15700: lipoprotein signal peptidase [K03101; EC 3.4.23.36]
